Cysteine and methionine metabolism - Fusarium keratoplasticum
KEGG pathway fkr00270
Organism: Fusarium keratoplasticum (Eukaryotes > Fungi > Ascomycetes > Sordariomycetes)
Derived from the reference map by orthology, which does not show that the pathway is active here.
Class: Metabolism > Amino acid metabolism

Cysteine and methionine are sulfur-containing amino acids. Cysteine is synthesized from serine through different pathways in different organism groups. In bacteria and plants, cysteine is converted from serine (via acetylserine) by transfer of hydrogen sulfide. In animals, methionine-derived homocysteine is used as sulfur source and its condensation product with serine (cystathionine) is converted to cysteine. Cysteine is metabolized to pyruvate in multiple routes. Methionine is an essential amino acid, which animals cannot synthesize. In bacteria and plants, methionine is synthesized from aspartate. S-Adenosylmethionine (SAM), synthesized from methionine and ATP, is a methyl group donor in many important transfer reactions including DNA methylation for regulation of gene expression. SAM may also be used to regenerate methionine in the methionine salvage pathway.

Methionine biosynthesis, aspartate => homoserine => methionine (module M00017, complete in this genome):
Step 1: L-Aspartate => 4-Phospho-L-aspartate. ATP + L-Aspartate <=> ADP + 4-Phospho-L-aspartate (R00480, EC 2.7.2.4). Catalysed by aspartate kinase: NCS57_00963400, NCS57_01116200.
Step 2: 4-Phospho-L-aspartate => L-Aspartate 4-semialdehyde. L-Aspartate 4-semialdehyde + Orthophosphate + NADP+ <=> 4-Phospho-L-aspartate + NADPH + H+ (R02291, EC 1.2.1.11). Catalysed by aspartate-semialdehyde dehydrogenase: NCS57_00406800, NCS57_00963500.
Step 3: L-Aspartate 4-semialdehyde <=> L-Homoserine. L-Homoserine + NAD+ <=> L-Aspartate 4-semialdehyde + NADH + H+ (R01773, EC 1.1.1.3). Catalysed by homoserine dehydrogenase: NCS57_00297100, NCS57_01214200. Alternatively: L-Homoserine + NADP+ <=> L-Aspartate 4-semialdehyde + NADPH + H+ (R01775, EC 1.1.1.3). Catalysed by homoserine dehydrogenase: NCS57_00297100, NCS57_01214200.
Step 4: L-Homoserine <=> O-Succinyl-L-homoserine. Succinyl-CoA + L-Homoserine <=> CoA + O-Succinyl-L-homoserine (R01777, EC 2.3.1.46). Catalysed by homoserine O-acetyltransferase/O-succinyltransferase: NCS57_00963300, NCS57_01017400.
Step 5: O-Succinyl-L-homoserine => L-Cystathionine. O-Succinyl-L-homoserine + L-Cysteine <=> L-Cystathionine + Succinate (R03260, EC 2.5.1.48). Catalysed by cystathionine gamma-synthase: NCS57_00098800, NCS57_00443500, NCS57_00471700, NCS57_00548600.
Step 6: From the product of step 3: L-Homoserine => O-Phospho-L-homoserine. ATP + L-Homoserine <=> ADP + O-Phospho-L-homoserine (R01771, EC 2.7.1.39). Catalysed by homoserine kinase: NCS57_00756900.
Step 7: O-Phospho-L-homoserine => L-Cystathionine. Reaction R13363. No gene is listed for this step.
Step 8: L-Cystathionine => L-Homocysteine. L-Cystathionine + H2O <=> L-Homocysteine + Ammonia + Pyruvate (R01286, EC 4.4.1.13). Catalysed by cysteine-S-conjugate beta-lyase: NCS57_01243000.
Step 9: L-Homocysteine => L-Methionine. 5-Methyltetrahydropteroyltri-L-glutamate + L-Homocysteine <=> Tetrahydropteroyltri-L-glutamate + L-Methionine (R04405, EC 2.1.1.14). Catalysed by 5-methyltetrahydropteroyltriglutamate--homocysteine methyltransferase: NCS57_00698400.

Methionine salvage pathway (module M00034, complete in this genome):
Step 1: L-Methionine => S-Adenosyl-L-methionine. Orthophosphate + Diphosphate + S-Adenosyl-L-methionine <=> ATP + L-Methionine + H2O (R00177, EC 2.5.1.6). Catalysed by S-adenosylmethionine synthetase: NCS57_00107000.
Step 2: S-Adenosyl-L-methionine => S-Adenosylmethioninamine. S-Adenosyl-L-methionine + H+ <=> S-Adenosylmethioninamine + CO2 (R00178, EC 4.1.1.50). Catalysed by S-adenosylmethionine decarboxylase: NCS57_00990800.
Step 3: S-Adenosylmethioninamine => 5'-Methylthioadenosine. S-Adenosylmethioninamine + Putrescine <=> 5'-Methylthioadenosine + Spermidine (R01920, EC 2.5.1.16). Catalysed by spermidine synthase: NCS57_00722700.
Step 4: 5'-Methylthioadenosine => 5-Methylthio-D-ribose. Reaction R01401. No gene is listed for this step.
Step 5: 5-Methylthio-D-ribose => S-Methyl-5-thio-D-ribose 1-phosphate. Reaction R04143. No gene is listed for this step.
Alternative to steps 4-5: 5'-Methylthioadenosine => S-Methyl-5-thio-D-ribose 1-phosphate. 5'-Methylthioadenosine + Orthophosphate <=> Adenine + S-Methyl-5-thio-D-ribose 1-phosphate (R01402, EC 2.4.2.28). Catalysed by 5'-methylthioadenosine phosphorylase: NCS57_00387700.
Step 6: S-Methyl-5-thio-D-ribose 1-phosphate <=> S-Methyl-5-thio-D-ribulose 1-phosphate (R04420, EC 5.3.1.23). Catalysed by methylthioribose-1-phosphate isomerase: NCS57_00207000.
Step 7: S-Methyl-5-thio-D-ribulose 1-phosphate => 2,3-Diketo-5-methylthiopentyl-1-phosphate. S-Methyl-5-thio-D-ribulose 1-phosphate <=> 2,3-Diketo-5-methylthiopentyl-1-phosphate + H2O (R07392, EC 4.2.1.109). Catalysed by methylthioribulose-1-phosphate dehydratase: NCS57_00099700.
Step 8: 2,3-Diketo-5-methylthiopentyl-1-phosphate => 2-Hydroxy-3-keto-5-methylthiopentenyl-1-phosphate. Reaction R07393. No gene is listed for this step.
Step 9: 2-Hydroxy-3-keto-5-methylthiopentenyl-1-phosphate => 1,2-Dihydroxy-5-(methylthio)pent-1-en-3-one. Reaction R07394. No gene is listed for this step.
Alternative to steps 8-9: 2,3-Diketo-5-methylthiopentyl-1-phosphate => 1,2-Dihydroxy-5-(methylthio)pent-1-en-3-one. 2,3-Diketo-5-methylthiopentyl-1-phosphate + H2O <=> 1,2-Dihydroxy-5-(methylthio)pent-1-en-3-one + Orthophosphate (R07395, EC 3.1.3.77). Catalysed by enolase-phosphatase E1: NCS57_00889800.
Step 10: 1,2-Dihydroxy-5-(methylthio)pent-1-en-3-one => 4-Methylthio-2-oxobutanoic acid. 1,2-Dihydroxy-5-(methylthio)pent-1-en-3-one + Oxygen <=> 4-Methylthio-2-oxobutanoic acid + Formate (R07364, EC 1.13.11.54). Catalysed by 1,2-dihydroxy-3-keto-5-methylthiopentene dioxygenase: NCS57_00891800.
Step 11: 4-Methylthio-2-oxobutanoic acid => L-Methionine. Reaction R07396 or R12507. No gene is listed for this step.

Methionine degradation (module M00035, complete in this genome):
Step 1: L-Methionine => S-Adenosyl-L-methionine. Reaction R00177 (NCS57_00107000), as in step 1 of module M00034.
Step 2: S-Adenosyl-L-methionine => S-Adenosyl-L-homocysteine. S-Adenosyl-L-methionine + DNA cytosine <=> S-Adenosyl-L-homocysteine + 5-Methylcytosine in DNA (R04858, EC 2.1.1.37). Catalysed by DNA (cytosine-5)-methyltransferase 1: NCS57_00424500, NCS57_00706400.
Step 3: S-Adenosyl-L-homocysteine => L-Homocysteine. S-Adenosyl-L-homocysteine + H2O <=> Adenosine + L-Homocysteine (R00192, EC 3.13.2.1). Catalysed by adenosylhomocysteinase: NCS57_01022200.
Step 4: L-Serine + L-Homocysteine => L-Cystathionine. L-Serine + L-Homocysteine <=> L-Cystathionine + H2O (R01290, EC 4.2.1.22). Catalysed by cystathionine beta-synthase: NCS57_01394000.

Further reactions:
L-Cystathionine <=> L-Cysteine. L-Cystathionine + H2O <=> L-Cysteine + Ammonia + 2-Oxobutanoate (R01001, EC 4.4.1.1). Catalysed by cystathionine gamma-lyase: NCS57_00066000.
O-Acetyl-L-serine + Hydrogen sulfide => L-Cysteine. O-Acetyl-L-serine + Hydrogen sulfide <=> L-Cysteine + Acetate (R00897, EC 2.5.1.47). Catalysed by cysteine synthase: NCS57_00135300; O-acetylhomoserine/O-acetylserine sulfhydrylase: NCS57_00039700, NCS57_00498900, NCS57_00963000.
5'-Methylthioadenosine => 5'-S-Methyl-5'-thioinosine. 5'-Methylthioadenosine + H2O <=> 5'-S-Methyl-5'-thioinosine + Ammonia (R09660, EC 3.5.4.31). Catalysed by 5-methylthioadenosine/S-adenosylhomocysteine deaminase: NCS57_01463900.
1,2-Dihydroxy-5-(methylthio)pent-1-en-3-one => 3-(Methylthio)propanoate. 1,2-Dihydroxy-5-(methylthio)pent-1-en-3-one + Oxygen <=> 3-(Methylthio)propanoate + Formate + CO (R07363, EC 1.13.11.53). Catalysed by 1,2-dihydroxy-3-keto-5-methylthiopentene dioxygenase: NCS57_00891800.
L-Homocysteine => L-Methionine. S-Methyl-L-methionine + L-Homocysteine <=> 2 L-Methionine (R11063, EC 2.1.1.10). Catalysed by homocysteine S-methyltransferase: NCS57_00771300.
S-Inosyl-L-homocysteine => S-Adenosyl-L-homocysteine. S-Adenosyl-L-homocysteine + H2O <=> S-Inosyl-L-homocysteine + Ammonia (R00193, EC 3.5.4.28). Catalysed by 5-methylthioadenosine/S-adenosylhomocysteine deaminase: NCS57_01463900.
L-Homoserine => O-Acetyl-L-homoserine. Acetyl-CoA + L-Homoserine <=> CoA + O-Acetyl-L-homoserine (R01776, EC 2.3.1.31). Catalysed by homoserine O-acetyltransferase/O-succinyltransferase: NCS57_00963300, NCS57_01017400.
O-Acetyl-L-homoserine => L-Homocysteine. O-Acetyl-L-homoserine + Thiosulfate + Thioredoxin + H+ <=> L-Homocysteine + Sulfite + Thioredoxin disulfide + Acetate (R02026). Catalysed by cystathionine gamma-synthase: NCS57_00098800, NCS57_00443500, NCS57_00471700, NCS57_00548600.
O-Acetyl-L-homoserine => L-Cystathionine. O-Acetyl-L-homoserine + L-Cysteine <=> L-Cystathionine + Acetate (R03217, EC 2.5.1.48). Catalysed by cystathionine gamma-synthase: NCS57_00098800, NCS57_00443500, NCS57_00471700, NCS57_00548600.
O-Succinyl-L-homoserine => 2-Oxobutanoate. O-Succinyl-L-homoserine + H2O <=> 2-Oxobutanoate + Succinate + Ammonia (R00999, EC 2.5.1.48). Catalysed by cystathionine gamma-synthase: NCS57_00098800, NCS57_00443500, NCS57_00471700, NCS57_00548600.
2-Oxobutanoate <=> (S)-2-Aminobutanoate. (S)-2-Aminobutanoate + 2-Oxoglutarate <=> 2-Oxobutanoate + L-Glutamate (R10991, EC 2.6.1.42). Catalysed by branched-chain amino acid aminotransferase: NCS57_00174900, NCS57_00205300, NCS57_00291200, NCS57_00329700, NCS57_00813200, NCS57_00930400, NCS57_00932400, NCS57_00937700, NCS57_01078100, NCS57_01221400.
(S)-2-Aminobutanoate => gamma-L-Glutamyl-L-2-aminobutyrate. ATP + L-Glutamate + (S)-2-Aminobutanoate <=> ADP + Orthophosphate + gamma-L-Glutamyl-L-2-aminobutyrate (R10993, EC 6.3.2.2). Catalysed by glutamate---cysteine ligase catalytic subunit: NCS57_00722300; glutamate---cysteine ligase regulatory subunit: NCS57_00725700.
gamma-L-Glutamyl-L-2-aminobutyrate => Ophthalmate. ATP + gamma-L-Glutamyl-L-2-aminobutyrate + Glycine <=> ADP + Orthophosphate + Ophthalmate (R10994, EC 6.3.2.3). Catalysed by glutathione synthase: NCS57_00624000.
O-Succinyl-L-homoserine => L-Homocysteine. O-Succinyl-L-homoserine + Hydrogen sulfide <=> L-Homocysteine + Succinate (R01288, EC 2.5.1.48). Catalysed by cystathionine gamma-synthase: NCS57_00098800, NCS57_00443500, NCS57_00471700, NCS57_00548600.
L-Cysteine <=> Pyruvate. L-Cysteine + H2O <=> Hydrogen sulfide + Pyruvate + Ammonia (R00782, EC 4.4.1.1, 4.4.1.13). Catalysed by cystathionine gamma-lyase: NCS57_00066000; cysteine-S-conjugate beta-lyase: NCS57_01243000.
L-Cysteine => 3-Sulfino-L-alanine. L-Cysteine + Oxygen <=> 3-Sulfino-L-alanine (R00893, EC 1.13.11.20). Catalysed by cysteine dioxygenase: NCS57_00263200.
3-Sulfino-L-alanine => 3-Sulfinylpyruvate. 3-Sulfino-L-alanine + 2-Oxoglutarate <=> 3-Sulfinylpyruvate + L-Glutamate (R02619, EC 2.6.1.1). Catalysed by aspartate aminotransferase, cytoplasmic: NCS57_00253300, NCS57_00984200, NCS57_01338200; aspartate aminotransferase, mitochondrial: NCS57_00709300.
Mercaptopyruvate => 3-Mercaptolactate. 3-Mercaptolactate + NAD+ <=> Mercaptopyruvate + NADH + H+ (R03104, EC 1.1.1.27). Catalysed by L-lactate dehydrogenase: NCS57_00531200, NCS57_01297600.
Mercaptopyruvate => Pyruvate. Mercaptopyruvate + Thioredoxin <=> Hydrogen sulfide + Pyruvate + Thioredoxin disulfide (R03105, EC 2.8.1.2). Catalysed by thiosulfate/3-mercaptopyruvate sulfurtransferase: NCS57_00032900.
L-Cysteine <=> Mercaptopyruvate. L-Cysteine + 2-Oxoglutarate <=> Mercaptopyruvate + Glutamate (R00896, EC 2.6.1.1). Catalysed by aspartate aminotransferase, cytoplasmic: NCS57_00253300, NCS57_00984200, NCS57_01338200; aspartate aminotransferase, mitochondrial: NCS57_00709300.
L-Cysteate <=> 3-Sulfopyruvate. L-Cysteate + 2-Oxoglutarate <=> 3-Sulfopyruvate + L-Glutamate (R02433, EC 2.6.1.1). Catalysed by aspartate aminotransferase, cytoplasmic: NCS57_00253300, NCS57_00984200, NCS57_01338200; aspartate aminotransferase, mitochondrial: NCS57_00709300.
L-Cystine => Thiocysteine. L-Cystine + H2O <=> Pyruvate + Ammonia + Thiocysteine (R02408, EC 4.4.1.1, 4.4.1.13). Catalysed by cystathionine gamma-lyase: NCS57_00066000; cysteine-S-conjugate beta-lyase: NCS57_01243000.
L-Serine => Dehydroalanine. L-Serine <=> Dehydroalanine + H2O (R00590, EC 4.3.1.17). Catalysed by L-serine/L-threonine ammonia-lyase: NCS57_00378500, NCS57_01126500.
O-Phospho-L-serine <=> 3-Phosphonooxypyruvate. O-Phospho-L-serine + 2-Oxoglutarate <=> 3-Phosphonooxypyruvate + L-Glutamate (R04173, EC 2.6.1.52). Catalysed by phosphoserine aminotransferase: NCS57_01161300.
3-Phosphonooxypyruvate <=> 3-Phospho-D-glycerate. 3-Phospho-D-glycerate + NAD+ <=> 3-Phosphonooxypyruvate + NADH + H+ (R01513, EC 1.1.1.95). Catalysed by D-3-phosphoglycerate dehydrogenase / 2-oxoglutarate reductase: NCS57_00288500, NCS57_01111500.
O-Phospho-L-serine => L-Cysteine. O-Phospho-L-serine + Hydrogen sulfide <=> L-Cysteine + Orthophosphate (R07274, EC 2.5.1.47). Catalysed by cysteine synthase: NCS57_00135300.
1-Aminocyclopropane-1-carboxylate => 2-Oxobutanoate. 1-Aminocyclopropane-1-carboxylate + H2O <=> 2-Oxobutanoate + Ammonia (R00997, EC 3.5.99.7). Catalysed by 1-aminocyclopropane-1-carboxylate deaminase: NCS57_00218800, NCS57_00860900.
L-Methionine S-oxide => L-Methionine. L-Methionine + Thioredoxin disulfide + H2O <=> L-Methionine S-oxide + Thioredoxin (R02025, EC 1.8.4.14). Catalysed by L-methionine (R)-S-oxide reductase: NCS57_00737700.
(2R)-3-Sulfolactate <=> 3-Sulfopyruvate. (2R)-3-Sulfolactate + NAD+ <=> 3-Sulfopyruvate + NADH + H+ (R07136, EC 1.1.1.37). Catalysed by malate dehydrogenase: NCS57_00854700, NCS57_00889000, NCS57_01457700.

Other genes on the map:
NCS57_00055100: hypothetical protein [K00838; EC 2.6.1.57, 2.6.1.39, 2.6.1.27, 2.6.1.5]
NCS57_00461400: Aminotran-1-2 domain-containing protein [K00838; EC 2.6.1.57, 2.6.1.39, 2.6.1.27, 2.6.1.5]
NCS57_01226300: Aminotran-1-2 domain-containing protein [K00838; EC 2.6.1.57, 2.6.1.39, 2.6.1.27, 2.6.1.5]
NCS57_01313200: Aminotran-1-2 domain-containing protein [K00838; EC 2.6.1.57, 2.6.1.39, 2.6.1.27, 2.6.1.5]

Compounds on the reference map, across all species:
S-Adenosyl-L-methionine; S-Adenosyl-L-homocysteine; Pyruvate; L-Alanine; L-Aspartate; Glutathione; Sulfate; L-Serine; L-Methionine; Sulfite; L-Cysteine; 2-Oxobutanoate; L-Homocysteine; 5'-Methylthioadenosine; 3-Phospho-D-glycerate; L-Homoserine; Hydrogen sulfide; Methanethiol; L-Aspartate 4-semialdehyde; L-Cystine; L-Cysteate; 3-Sulfino-L-alanine; D-Cysteine; Mercaptopyruvate; O-Acetyl-L-serine; O-Phospho-L-serine; O-Acetyl-L-homoserine; O-Succinyl-L-homoserine; S-Adenosylmethioninamine; 4-Methylthio-2-oxobutanoic acid; 1-Aminocyclopropane-1-carboxylate; L-Homocystine; Thiocysteine; Dehydroalanine; L-Cystathionine; (S)-2-Aminobutanoate; L-Methionine S-oxide; 4-Phospho-L-aspartate; 5-Methylthio-D-ribose; N-Formylmethionine; 3-Phosphonooxypyruvate; S-Inosyl-L-homocysteine; S-Ribosyl-L-homocysteine; S-Methyl-5-thio-D-ribose 1-phosphate; S-Methyl-5-thio-D-ribulose 1-phosphate; Nicotianamine; Aminoacyl-L-methionine; S-Glutathionyl-L-cysteine; 3-Sulfinylpyruvate; 3-Sulfopyruvate; 3-Mercaptolactate; S-Sulfo-L-cysteine; Ethylene; 3-(Methylthio)propanoate; Sulfur dioxide; 1-Deoxy-D-xylulose 5-phosphate; HSO3-; (S)-3-Sulfolactate; (2R)-3-Sulfolactate; 1,2-Dihydroxy-5-(methylthio)pent-1-en-3-one; 2,3-Diketo-5-methylthiopentyl-1-phosphate; 2-Hydroxy-3-keto-5-methylthiopentenyl-1-phosphate; N-Acyl-L-homoserine lactone; 5'-S-Methyl-5'-thioinosine; gamma-L-Glutamyl-L-2-aminobutyrate; Ophthalmate; S-Methyl-1-thio-D-xylulose 5-phosphate

Modules complete in this genome:
Methionine degradation (M00035)
Methionine salvage pathway (M00034)
Cysteine biosynthesis, homocysteine + serine => cysteine (M00338)
Methionine biosynthesis, aspartate => homoserine => methionine (M00017)

Related pathways:
Glycolysis / Gluconeogenesis; Alanine, aspartate and glutamate metabolism; Glycine, serine and threonine metabolism; Valine, leucine and isoleucine biosynthesis; Taurine and hypotaurine metabolism; Glutathione metabolism; Pyruvate metabolism; Propanoate metabolism; Pantothenate and CoA biosynthesis; Terpenoid backbone biosynthesis; Sulfur metabolism
